Phosphatidylinositol phosphate biosynthesis in Aotus nancymaae

Class: Phospholipid metabolism. Proteins placed by automatic annotation (unreviewed entries).

Member: phosphatidylinositol-4,5-bisphosphate 3-kinase (EC 2.7.1.153); phosphatidylinositol 3-kinase (EC 2.7.1.137). Genes: ENSANAG00000031375.1 (A0A2K5E2S4)
  a 1,2-diacyl-sn-glycero-3-phospho-(1D-myo-inositol-4,5-bisphosphate) + ATP = a 1,2-diacyl-sn-glycero-3-phospho-(1D-myo-inositol-3,4,5-trisphosphate) + ADP + H(+) [RHEA:21292]
  a 1,2-diacyl-sn-glycero-3-phospho-(1D-myo-inositol) + ATP = a 1,2-diacyl-sn-glycero-3-phospho-(1D-myo-inositol-3-phosphate) + ADP + H(+) [RHEA:12709]
  1-octadecanoyl-2-(5Z,8Z,11Z,14Z)-eicosatetraenoyl-sn-glycero-3-phospho-1D-myo-inositol 4,5-bisphosphate + ATP = 1-octadecanoyl-2-(5Z,8Z,11Z,14Z-eicosatetraenoyl)-sn-glycero-3-phospho-(1D-myo-inositol 3,4,5-triphosphate) + ADP + H(+) [RHEA:43396]
Member: phosphatidylinositol-4,5-bisphosphate 3-kinase (EC 2.7.1.153); non-specific serine/threonine protein kinase (EC 2.7.11.1); phosphatidylinositol 3-kinase (EC 2.7.1.137); phosphatidylinositol-4-phosphate 3-kinase (EC 2.7.1.154). Genes: ENSANAG00000035192.1 (A0A2K5EQ49)
  a 1,2-diacyl-sn-glycero-3-phospho-(1D-myo-inositol-4,5-bisphosphate) + ATP = a 1,2-diacyl-sn-glycero-3-phospho-(1D-myo-inositol-3,4,5-trisphosphate) + ADP + H(+) [RHEA:21292]
  L-seryl-[protein] + ATP = O-phospho-L-seryl-[protein] + ADP + H(+) [RHEA:17989]
  a 1,2-diacyl-sn-glycero-3-phospho-(1D-myo-inositol) + ATP = a 1,2-diacyl-sn-glycero-3-phospho-(1D-myo-inositol-3-phosphate) + ADP + H(+) [RHEA:12709]
  a 1,2-diacyl-sn-glycero-3-phospho-(1D-myo-inositol 4-phosphate) + ATP = a 1,2-diacyl-sn-glycero-3-phospho-(1D-myo-inositol-3,4-bisphosphate) + ADP + H(+) [RHEA:18373]
Member: phosphatidylinositol-4,5-bisphosphate 3-kinase (EC 2.7.1.153); non-specific serine/threonine protein kinase (EC 2.7.11.1). Genes: ENSANAG00000021563.1 (A0A2K5CF92)
  a 1,2-diacyl-sn-glycero-3-phospho-(1D-myo-inositol-4,5-bisphosphate) + ATP = a 1,2-diacyl-sn-glycero-3-phospho-(1D-myo-inositol-3,4,5-trisphosphate) + ADP + H(+) [RHEA:21292]
  L-seryl-[protein] + ATP = O-phospho-L-seryl-[protein] + ADP + H(+) [RHEA:17989]
  1-octadecanoyl-2-(5Z,8Z,11Z,14Z)-eicosatetraenoyl-sn-glycero-3-phospho-1D-myo-inositol 4,5-bisphosphate + ATP = 1-octadecanoyl-2-(5Z,8Z,11Z,14Z-eicosatetraenoyl)-sn-glycero-3-phospho-(1D-myo-inositol 3,4,5-triphosphate) + ADP + H(+) [RHEA:43396]
Member: phosphatidylinositol-4,5-bisphosphate 3-kinase (EC 2.7.1.153); non-specific serine/threonine protein kinase (EC 2.7.11.1); phosphatidylinositol 3-kinase (EC 2.7.1.137). Genes: ENSANAG00000027469.1 (A0A2K5DEN8)
  a 1,2-diacyl-sn-glycero-3-phospho-(1D-myo-inositol-4,5-bisphosphate) + ATP = a 1,2-diacyl-sn-glycero-3-phospho-(1D-myo-inositol-3,4,5-trisphosphate) + ADP + H(+) [RHEA:21292]
  L-seryl-[protein] + ATP = O-phospho-L-seryl-[protein] + ADP + H(+) [RHEA:17989]
  1-octadecanoyl-2-(5Z,8Z,11Z,14Z)-eicosatetraenoyl-sn-glycero-3-phospho-1D-myo-inositol 4,5-bisphosphate + ATP = 1-octadecanoyl-2-(5Z,8Z,11Z,14Z-eicosatetraenoyl)-sn-glycero-3-phospho-(1D-myo-inositol 3,4,5-triphosphate) + ADP + H(+) [RHEA:43396]
  a 1,2-diacyl-sn-glycero-3-phospho-(1D-myo-inositol) + ATP = a 1,2-diacyl-sn-glycero-3-phospho-(1D-myo-inositol-3-phosphate) + ADP + H(+) [RHEA:12709]
  1,2-dioctanoyl-sn-glycero-3-phospho-(1D-myo-inositol-4,5-bisphosphate) + ATP = 1,2-dioctanoyl-sn-glycero-3-phospho-(1D-myo-inositol-3,4,5-trisphosphate) + ADP + H(+) [RHEA:55632]
Member: phosphatidylinositol-4,5-bisphosphate 3-kinase (EC 2.7.1.153); phosphatidylinositol 3-kinase (EC 2.7.1.137). Genes: ENSANAG00000031375.1 (A0A2K5E2J8)
  a 1,2-diacyl-sn-glycero-3-phospho-(1D-myo-inositol-4,5-bisphosphate) + ATP = a 1,2-diacyl-sn-glycero-3-phospho-(1D-myo-inositol-3,4,5-trisphosphate) + ADP + H(+) [RHEA:21292]
  1-octadecanoyl-2-(5Z,8Z,11Z,14Z)-eicosatetraenoyl-sn-glycero-3-phospho-1D-myo-inositol 4,5-bisphosphate + ATP = 1-octadecanoyl-2-(5Z,8Z,11Z,14Z-eicosatetraenoyl)-sn-glycero-3-phospho-(1D-myo-inositol 3,4,5-triphosphate) + ADP + H(+) [RHEA:43396]
  a 1,2-diacyl-sn-glycero-3-phospho-(1D-myo-inositol) + ATP = a 1,2-diacyl-sn-glycero-3-phospho-(1D-myo-inositol-3-phosphate) + ADP + H(+) [RHEA:12709]
